Photosynthesis > calvin cycle > glyceraldehyde 3-phosphate dehydrogenase (GAPDH) activity > glyceraldehyde 3-phosphate dehydrogenase (GAPDH)
Arabidopsis thaliana, MapMan bin assignment (MapMan store resource 532)

Identifier: 1.2.3.1
Parent bin: Photosynthesis > calvin cycle > glyceraldehyde 3-phosphate dehydrogenase (GAPDH) activity

Genes assigned to this bin (3):
- GAPA (glyceraldehyde 3-phosphate dehydrogenase A subunit)
- GAPA-2 (glyceraldehyde 3-phosphate dehydrogenase A subunit 2)
- GAPB (glyceraldehyde-3-phosphate dehydrogenase B subunit)
